Organism: Beta vulgaris subsp. vulgaris
Source: MapMan bin assignment (MapMan store resource 534)

Genes assigned to this bin (2):
- bv5_102990_waok
- bv9_207190_tztk

MapMan bin: Protein translocation > nucleus > nucleocytoplasmic transport > RAN GTPase cycle > Ran-activation accessory protein (RanBP1)
Identifier: 23.5.2.3.3
Parent bin: Protein translocation > nucleus > nucleocytoplasmic transport > RAN GTPase cycle
